Acetyl-CoA biosynthesis in Stutzerimonas kirkiae

Class: Metabolic intermediate biosynthesis. Proteins placed by automatic annotation (unreviewed entries).

Sub-pathway: acetyl-CoA from acetate
Step 1 of 2: acetate kinase (EC 2.7.2.1). Genes: ackA (DNJ96_13045, A0A4Q9R606)
  acetate + ATP = acetyl phosphate + ADP [RHEA:11352]
Step 2 of 2: phosphate acetyltransferase (EC 2.3.1.8). Genes: DNJ96_13040 (A0A4Q9R3Q8)
  acetyl-CoA + phosphate = acetyl phosphate + CoA [RHEA:19521]
